# Nicotinate and nicotinamide metabolism - Neisseria shayeganii
KEGG pathway nsg00760
Organism: Neisseria shayeganii (Prokaryotes > Bacteria > Betaproteobacteria > Neisseria)
Projected from a reference pathway through KEGG orthologs, so not all of it need apply to this organism.
Class: Metabolism > Metabolism of cofactors and vitamins

Reactions
  Nicotinate D-ribonucleotide <=> Deamino-NAD+. ATP + Nicotinate D-ribonucleotide <=> Diphosphate + Deamino-NAD+ (R03005, EC 2.7.7.18). Catalysed by nicotinate-nucleotide adenylyltransferase: nadD (H3L94_00475).
  Deamino-NAD+ => NAD+. ATP + Deamino-NAD+ + Ammonia <=> AMP + Diphosphate + NAD+ (R00189, EC 6.3.1.5). Catalysed by NAD+ synthase: nadE (H3L94_07380).
  Succinate semialdehyde => Succinate. Succinate semialdehyde + NAD+ + H2O <=> Succinate + NADH + H+ (R00713, EC 1.2.1.16, 1.2.1.24). Catalysed by succinate-semialdehyde dehydrogenase / glutarate-semialdehyde dehydrogenase: H3L94_05605, H3L94_07625; succinate-semialdehyde dehydrogenase: H3L94_03845.
  Succinate semialdehyde => Succinate. Succinate semialdehyde + NADP+ + H2O <=> Succinate + NADPH + H+ (R00714, EC 1.2.1.16, 1.2.1.79). Catalysed by succinate-semialdehyde dehydrogenase / glutarate-semialdehyde dehydrogenase: H3L94_05605, H3L94_07625; succinate-semialdehyde dehydrogenase: H3L94_03845.
  Nicotinate D-ribonucleotide <=> Nicotinate. Nicotinate D-ribonucleotide + Diphosphate + ADP + Orthophosphate <=> Nicotinate + 5-Phospho-alpha-D-ribose 1-diphosphate + ATP + H2O + H+ (R01724, EC 6.3.4.21). Catalysed by nicotinate phosphoribosyltransferase: pncB (H3L94_04015).
  Nicotinate D-ribonucleotide => Nicotinate D-ribonucleoside. Nicotinate D-ribonucleotide + H2O <=> Nicotinate D-ribonucleoside + Orthophosphate (R03346, EC 3.1.3.5). Catalysed by 5'/3'-nucleotidase: surE (H3L94_00380).
  Nicotinamide => Nicotinate. Nicotinamide + H2O <=> Nicotinate + Ammonia (R01268, EC 3.5.1.19). Catalysed by nicotinamidase/pyrazinamidase: H3L94_05785.
  Nicotinamide D-ribonucleotide <=> NAD+. ATP + Nicotinamide D-ribonucleotide <=> Diphosphate + NAD+ (R00137, EC 2.7.7.18). Catalysed by nicotinate-nucleotide adenylyltransferase: nadD.
  NAD+ => NADP+. ATP + NAD+ <=> ADP + NADP+ (R00104, EC 2.7.1.23). Catalysed by NAD+ kinase: H3L94_03770.
  NAD+ => Nicotinamide. NAD+ + Histone N6-acetyl-L-lysine + H2O <=> Nicotinamide + Histone-L-lysine + O-Acetyl-ADP-ribose + H+ (R10633, EC 2.3.1.286). Catalysed by NAD-dependent protein deacetylase/lipoamidase: H3L94_11820.
  NAD+ => Nicotinamide. NAD+ + Protein N6-acetyl-L-lysine + H2O <=> Nicotinamide + Protein lysine + O-Acetyl-ADP-ribose + H+ (R10634, EC 2.3.1.286). Catalysed by NAD-dependent protein deacetylase/lipoamidase: H3L94_11820.
  Nicotinamide D-ribonucleotide => Nicotinate D-ribonucleotide. Nicotinamide D-ribonucleotide + H2O <=> Nicotinate D-ribonucleotide + Ammonia (R02322, EC 3.5.1.42). Catalysed by nicotinamide-nucleotide amidase: pncC (H3L94_00065).
  Nicotinamide D-ribonucleotide => Nicotinamide-beta-riboside. Nicotinamide D-ribonucleotide + H2O <=> Nicotinamide-beta-riboside + Orthophosphate (R02323, EC 3.1.3.5). Catalysed by 5'/3'-nucleotidase: surE.
